L-isoleucine biosynthesis in Rudaeicoccus suwonensis

Class: Amino-acid biosynthesis. Proteins placed by automatic annotation (unreviewed entries).

Sub-pathway: 2-oxobutanoate from pyruvate
Step 1 of 3: (R)-citramalate synthase (EC 2.3.3.21). Genes: BKA23_3228 (A0A561DWV9)
  pyruvate + acetyl-CoA + H2O = (3R)-citramalate + CoA + H(+) [RHEA:19045]

Sub-pathway: L-isoleucine from 2-oxobutanoate
Step 1 of 4: acetolactate synthase (EC 2.2.1.6). Genes: BKA23_3235 (A0A561DWW6), BKA23_3234 (A0A561DWY2)
  2 pyruvate + H(+) = (2S)-2-acetolactate + CO2 [RHEA:25249]
Step 2 of 4: ketol-acid reductoisomerase (NADP(+)) (EC 1.1.1.86); ketol-acid reductoisomerase [NAD(P)(+)] (EC 1.1.1.383). Genes: ilvC (BKA23_3233, A0A561DWZ9)
  (2R)-2,3-dihydroxy-3-methylbutanoate + NADP(+) = (2S)-2-acetolactate + NADPH + H(+) [RHEA:22068]
  (2R,3R)-2,3-dihydroxy-3-methylpentanoate + NADP(+) = (S)-2-ethyl-2-hydroxy-3-oxobutanoate + NADPH + H(+) [RHEA:13493]
Step 3 of 4: dihydroxy-acid dehydratase (EC 4.2.1.9). Genes: ilvD (BKA23_3263, A0A561DX30)
  (2R,3R)-2,3-dihydroxy-3-methylpentanoate = (S)-3-methyl-2-oxopentanoate + H2O [RHEA:27694]
  (2R)-2,3-dihydroxy-3-methylbutanoate = 3-methyl-2-oxobutanoate + H2O [RHEA:24809]
Step 4 of 4: branched-chain-amino-acid transaminase (EC 2.6.1.42). Genes: BKA23_3230 (A0A561DWY3)
  L-valine + 2-oxoglutarate = 3-methyl-2-oxobutanoate + L-glutamate [RHEA:24813]
  L-leucine + 2-oxoglutarate = 4-methyl-2-oxopentanoate + L-glutamate [RHEA:18321]
  L-isoleucine + 2-oxoglutarate = (S)-3-methyl-2-oxopentanoate + L-glutamate [RHEA:24801]
